A KEGG organism pathway
Organism: Salicibibacter cibarius (Prokaryotes > Bacteria > Bacilli > Salicibibacter)
Derived from the reference map by orthology, which does not show that the pathway is active here.

Reaction sequence 1:
Step 1: alpha-D-Glucose => alpha-D-Glucose 6-phosphate. ATP + alpha-D-Glucose <=> ADP + alpha-D-Glucose 6-phosphate (R01786, EC 2.7.1.2). Catalysed by glucokinase: HUG15_18345.
Step 2: alpha-D-Glucose 6-phosphate <=> D-Fructose 6-phosphate (R13199, EC 5.3.1.9). Catalysed by glucose-6-phosphate isomerase: HUG15_19020.
Step 3: D-Fructose 6-phosphate => D-Fructose 1,6-bisphosphate. ATP + D-Fructose 6-phosphate <=> ADP + D-Fructose 1,6-bisphosphate (R00756, EC 2.7.1.11). Catalysed by 6-phosphofructokinase 1: pfkA (HUG15_18055).
Step 4: D-Fructose 1,6-bisphosphate <=> Glycerone phosphate + D-Glyceraldehyde 3-phosphate (R01068, EC 4.1.2.13). Catalysed by fructose-bisphosphate aldolase, class I: HUG15_13555.
Step 5: Glycerone phosphate <=> D-Glyceraldehyde 3-phosphate. D-Glyceraldehyde 3-phosphate <=> Glycerone phosphate (R01015, EC 5.3.1.1). Catalysed by triosephosphate isomerase (TIM): HUG15_21255.
Step 6: D-Glyceraldehyde 3-phosphate <=> 3-Phospho-D-glyceroyl phosphate. D-Glyceraldehyde 3-phosphate + Orthophosphate + NAD+ <=> 3-Phospho-D-glyceroyl phosphate + NADH + H+ (R01061, EC 1.2.1.12, 1.2.1.59). Catalysed by glyceraldehyde 3-phosphate dehydrogenase (phosphorylating): gap (HUG15_21265); glyceraldehyde-3-phosphate dehydrogenase (NAD(P)+) (phosphorylating): HUG15_17875. Alternatively: D-Glyceraldehyde 3-phosphate + Orthophosphate + NADP+ <=> 3-Phospho-D-glyceroyl phosphate + NADPH + H+ (R01063, EC 1.2.1.59). Catalysed by glyceraldehyde-3-phosphate dehydrogenase (NAD(P)+) (phosphorylating): HUG15_17875.
Step 7: 3-Phospho-D-glyceroyl phosphate <=> 3-Phospho-D-glycerate. ATP + 3-Phospho-D-glycerate <=> ADP + 3-Phospho-D-glyceroyl phosphate (R01512, EC 2.7.2.3). Catalysed by phosphoglycerate kinase: HUG15_21260.
Step 8: 3-Phospho-D-glycerate <=> 2-Phospho-D-glycerate. 2-Phospho-D-glycerate <=> 3-Phospho-D-glycerate (R01518, EC 5.4.2.11, 5.4.2.12). Catalysed by 2,3-bisphosphoglycerate-independent phosphoglycerate mutase: HUG15_21250; 2,3-bisphosphoglycerate-dependent phosphoglycerate mutase: HUG15_06880.
Step 9: 2-Phospho-D-glycerate <=> Phosphoenolpyruvate. 2-Phospho-D-glycerate <=> Phosphoenolpyruvate + H2O (R00658, EC 4.2.1.11). Catalysed by enolase 1/2/3: eno (HUG15_21245).
Step 10: Phosphoenolpyruvate => Pyruvate. ATP + Pyruvate <=> ADP + Phosphoenolpyruvate (R00200, EC 2.7.1.40). Catalysed by pyruvate kinase: pyk (HUG15_18050).

Reaction sequence 2:
Step 1: Oxaloacetate => Phosphoenolpyruvate. ATP + Oxaloacetate <=> ADP + Phosphoenolpyruvate + CO2 (R00341, EC 4.1.1.49). Catalysed by phosphoenolpyruvate carboxykinase (ATP): pckA (HUG15_18805).
Step 2: Phosphoenolpyruvate <=> 2-Phospho-D-glycerate. Reaction R00658 (eno), as in step 9 of reaction sequence 1.
Step 3: 2-Phospho-D-glycerate <=> 3-Phospho-D-glycerate. Reaction R01518 (HUG15_21250, HUG15_06880), as in step 8 of reaction sequence 1.
Step 4: 3-Phospho-D-glycerate <=> 3-Phospho-D-glyceroyl phosphate. Reaction R01512 (HUG15_21260), as in step 7 of reaction sequence 1.
Step 5: 3-Phospho-D-glyceroyl phosphate <=> D-Glyceraldehyde 3-phosphate. Reaction R01061 (gap, HUG15_17875), as in step 6 of reaction sequence 1. Alternatively: Reaction R01063 (HUG15_17875), as in step 6 of reaction sequence 1.
Step 6: D-Glyceraldehyde 3-phosphate <=> Glycerone phosphate. Reaction R01015 (HUG15_21255), as in step 5 of reaction sequence 1.
Step 7: Glycerone phosphate + D-Glyceraldehyde 3-phosphate <=> D-Fructose 1,6-bisphosphate. Reaction R01068 (HUG15_13555), as in step 4 of reaction sequence 1.
Step 8: D-Fructose 1,6-bisphosphate => D-Fructose 6-phosphate. D-Fructose 1,6-bisphosphate + H2O <=> D-Fructose 6-phosphate + Orthophosphate (R00762, EC 3.1.3.11). Catalysed by fructose-1,6-bisphosphatase II: glpX (HUG15_19300), glpX (HUG15_22070).

Reaction sequence 3:
Step 1: Pyruvate + Thiamin diphosphate => 2-(alpha-Hydroxyethyl)thiamine diphosphate. Pyruvate + Thiamin diphosphate <=> 2-(alpha-Hydroxyethyl)thiamine diphosphate + CO2 (R00014, EC 1.2.4.1). Catalysed by pyruvate dehydrogenase E1 component subunit alpha: pdhA (HUG15_13935), pdhA (HUG15_15270), pdhA (HUG15_20760); pyruvate dehydrogenase E1 component subunit beta: HUG15_13930, HUG15_15265, HUG15_20755.
Step 2: 2-(alpha-Hydroxyethyl)thiamine diphosphate + Enzyme N6-(lipoyl)lysine <=> [Dihydrolipoyllysine-residue acetyltransferase] S-acetyldihydrolipoyllysine + Thiamin diphosphate (R03270, EC 1.2.4.1). Catalysed by pyruvate dehydrogenase E1 component subunit alpha: pdhA; pyruvate dehydrogenase E1 component subunit beta: HUG15_13930, HUG15_15265, HUG15_20755.
Step 3: [Dihydrolipoyllysine-residue acetyltransferase] S-acetyldihydrolipoyllysine <=> Acetyl-CoA + Enzyme N6-(dihydrolipoyl)lysine. Acetyl-CoA + Enzyme N6-(dihydrolipoyl)lysine <=> CoA + [Dihydrolipoyllysine-residue acetyltransferase] S-acetyldihydrolipoyllysine (R02569, EC 2.3.1.12). Catalysed by pyruvate dehydrogenase E2 component (dihydrolipoyllysine-residue acetyltransferase): HUG15_13925, HUG15_15260, HUG15_20765.
- Alternative to steps 1-3: Pyruvate => Acetyl-CoA. Pyruvate + CoA + NAD+ <=> Acetyl-CoA + CO2 + NADH + H+ (R00209, EC 1.2.1.104). Catalysed by pyruvate dehydrogenase E1 component subunit alpha: pdhA; pyruvate dehydrogenase E1 component subunit beta: HUG15_13930, HUG15_15265, HUG15_20755; dihydrolipoyl dehydrogenase: lpdA (HUG15_15255), lpdA (HUG15_20750), lpdA (HUG15_10455); pyruvate dehydrogenase E2 component (dihydrolipoyllysine-residue acetyltransferase): HUG15_13925, HUG15_15260, HUG15_20765.
Step 4: Enzyme N6-(dihydrolipoyl)lysine <=> Enzyme N6-(lipoyl)lysine. Enzyme N6-(dihydrolipoyl)lysine + NAD+ <=> Enzyme N6-(lipoyl)lysine + NADH + H+ (R07618, EC 1.8.1.4). Catalysed by dihydrolipoyl dehydrogenase: lpdA.

Further reactions:
- beta-D-Glucose => beta-D-Glucose 6-phosphate. ATP + beta-D-Glucose <=> ADP + beta-D-Glucose 6-phosphate (R01600, EC 2.7.1.2). Catalysed by glucokinase: HUG15_18345.
- alpha-D-Glucose 6-phosphate <=> beta-D-Glucose 6-phosphate (R02739, EC 5.3.1.9). Catalysed by glucose-6-phosphate isomerase: HUG15_19020.
- alpha-D-Glucose 6-phosphate <=> beta-D-Fructose 6-phosphate (R02740, EC 5.3.1.9). Catalysed by glucose-6-phosphate isomerase: HUG15_19020.
- Acetyl-CoA => Acetate. ATP + Acetate + CoA <=> ADP + Acetyl-CoA + Orthophosphate (R00229, EC 6.2.1.13). Catalysed by acetate---CoA ligase (ADP-forming) subunit alpha: HUG15_20870; acetate---CoA ligase (ADP-forming): HUG15_13190, HUG15_14070.
- Acetate => Acetyl-CoA. ATP + Acetate + CoA <=> AMP + Diphosphate + Acetyl-CoA (R00235, EC 6.2.1.1). Catalysed by acetyl-CoA synthetase: HUG15_13115, HUG15_14130, acsA (HUG15_18350), acsA (HUG15_19600), HUG15_04835.
- Acetaldehyde <=> Acetate. Acetaldehyde + NAD+ + H2O <=> Acetate + NADH + H+ (R00710, EC 1.2.1.3). Catalysed by aldehyde dehydrogenase (NAD+): HUG15_15835, HUG15_20530, HUG15_09470.
- Acetaldehyde <=> Acetate. Acetaldehyde + NADP+ + H2O <=> Acetate + NADPH + H+ (R00711, EC 1.2.1.-). Catalysed by aldehyde dehydrogenase: HUG15_02725.
- Ethanol <=> Acetaldehyde. Ethanol + NAD+ <=> Acetaldehyde + NADH + H+ (R00754, EC 1.1.1.1). Catalysed by S-(hydroxymethyl)glutathione dehydrogenase / alcohol dehydrogenase: HUG15_02700.
- D-Glucose 1-phosphate <=> alpha-D-Glucose 6-phosphate (R00959, EC 5.4.2.2). Catalysed by phosphoglucomutase: HUG15_08520.
- D-Glucose => alpha-D-Glucose 6-phosphate. Protein N(pi)-phospho-L-histidine + D-Glucose <=> Protein histidine + alpha-D-Glucose 6-phosphate (R02738, EC 2.7.1.199). Catalysed by sugar PTS system EIIA component: HUG15_03415.
- Salicin => Salicin 6-phosphate. Protein N(pi)-phospho-L-histidine + Salicin <=> Protein histidine + Salicin 6-phosphate (R04394, EC 2.7.1.-). Catalysed by sugar PTS system EIIA component: HUG15_03415.
- Arbutin => Arbutin 6-phosphate. Protein N(pi)-phospho-L-histidine + Arbutin <=> Protein histidine + Arbutin 6-phosphate (R05132, EC 2.7.1.-). Catalysed by sugar PTS system EIIA component: HUG15_03415.

Compounds on the reference map, across all species:
Pyruvate; Acetyl-CoA; D-Glucose; Acetate; Oxaloacetate; Thiamin diphosphate; Phosphoenolpyruvate; Acetaldehyde; D-Fructose 6-phosphate; D-Glucose 1-phosphate; Glycerone phosphate; D-Glyceraldehyde 3-phosphate; (S)-Lactate; 3-Phospho-D-glycerate; beta-D-Glucose; 3-Phospho-D-glyceroyl phosphate; alpha-D-Glucose; D-Fructose 1,6-bisphosphate; Ethanol; 2-Phospho-D-glycerate; alpha-D-Glucose 6-phosphate; 2,3-Bisphospho-D-glycerate; beta-D-Glucose 6-phosphate; Salicin; 2-(alpha-Hydroxyethyl)thiamine diphosphate; Arbutin; Arbutin 6-phosphate; Salicin 6-phosphate; Enzyme N6-(lipoyl)lysine; Enzyme N6-(dihydrolipoyl)lysine; [Dihydrolipoyllysine-residue acetyltransferase] S-acetyldihydrolipoyllysine

This pathway is Glycolysis / Gluconeogenesis - Salicibibacter cibarius.
KEGG pathway scia00010
Class: Metabolism > Carbohydrate metabolism

Glycolysis is the process of converting glucose into pyruvate and generating small amounts of ATP (energy) and NADH (reducing power). It is a central pathway that produces important precursor metabolites: six-carbon compounds of glucose-6P and fructose-6P and three-carbon compounds of glycerone-P, glyceraldehyde-3P, glycerate-3P, phosphoenolpyruvate, and pyruvate. Acetyl-CoA, another important precursor metabolite, is produced by oxidative decarboxylation of pyruvate. When the enzyme genes of this pathway are examined in completely sequenced genomes, the reaction steps of three-carbon compounds from glycerone-P to pyruvate form a conserved core module, which is found in almost all organisms and which sometimes contains operon structures in bacterial genomes. Gluconeogenesis is a synthesis pathway of glucose from noncarbohydrate precursors. It is essentially a reversal of glycolysis with minor variations of alternative paths.

Modules complete in this genome:
- Glycolysis, core module involving three-carbon compounds (M00002)
- Gluconeogenesis, oxaloacetate => fructose-6P (M00003)
- Glycolysis (Embden-Meyerhof pathway), glucose => pyruvate (M00001)
- Pyruvate oxidation, pyruvate => acetyl-CoA (M00307)

Related pathways:
- Citrate cycle (TCA cycle); Pentose phosphate pathway; Starch and sucrose metabolism; Pyruvate metabolism; Propanoate metabolism; Carbon fixation by Calvin cycle
